# Riboflavin metabolism - Herbaspirillum frisingense
KEGG pathway hfr00740
Organism: Herbaspirillum frisingense (Prokaryotes > Bacteria > Betaproteobacteria > Herbaspirillum)
Projected from a reference pathway through KEGG orthologs, so not all of it need apply to this organism.
Class: Metabolism > Metabolism of cofactors and vitamins

## Riboflavin biosynthesis, plants and bacteria, GTP => riboflavin/FMN/FAD (module M00125, complete in this genome)
1. GTP => 2,5-Diamino-6-(5-phospho-D-ribosylamino)pyrimidin-4(3H)-one. GTP + 4 H2O <=> Formate + 2,5-Diamino-6-(5-phospho-D-ribosylamino)pyrimidin-4(3H)-one + 2 Orthophosphate (R00425, EC 3.5.4.25). Catalysed by GTP cyclohydrolase II: ribA (G5S34_25025); 3,4-dihydroxy 2-butanone 4-phosphate synthase / GTP cyclohydrolase II: ribB (G5S34_19425).
2. 2,5-Diamino-6-(5-phospho-D-ribosylamino)pyrimidin-4(3H)-one => 5-Amino-6-(5'-phosphoribosylamino)uracil. 2,5-Diamino-6-(5-phospho-D-ribosylamino)pyrimidin-4(3H)-one + H2O <=> 5-Amino-6-(5'-phosphoribosylamino)uracil + Ammonia (R03459, EC 3.5.4.26). Catalysed by diaminohydroxyphosphoribosylaminopyrimidine deaminase / 5-amino-6-(5-phosphoribosylamino)uracil reductase: ribD (G5S34_19695).
3. 5-Amino-6-(5'-phosphoribosylamino)uracil => 5-Amino-6-(5'-phospho-D-ribitylamino)uracil. 5-Amino-6-(5'-phospho-D-ribitylamino)uracil + NADP+ <=> 5-Amino-6-(5'-phosphoribosylamino)uracil + NADPH + H+ (R03458, EC 1.1.1.193). Catalysed by diaminohydroxyphosphoribosylaminopyrimidine deaminase / 5-amino-6-(5-phosphoribosylamino)uracil reductase: ribD.
4. 5-Amino-6-(5'-phospho-D-ribitylamino)uracil => 5-Amino-6-(1-D-ribitylamino)uracil. 5-Amino-6-(5'-phospho-D-ribitylamino)uracil + H2O <=> 5-Amino-6-(1-D-ribitylamino)uracil + Orthophosphate (R07280, EC 3.1.3.104). Catalysed by FMN hydrolase / 5-amino-6-(5-phospho-D-ribitylamino)uracil phosphatase: G5S34_03275.
5. New starting compound: D-Ribulose 5-phosphate => L-3,4-Dihydroxybutan-2-one 4-phosphate. D-Ribulose 5-phosphate <=> L-3,4-Dihydroxybutan-2-one 4-phosphate + Formate (R07281, EC 4.1.99.12). Catalysed by 3,4-dihydroxy 2-butanone 4-phosphate synthase / GTP cyclohydrolase II: ribB.
6. 5-Amino-6-(1-D-ribitylamino)uracil + L-3,4-Dihydroxybutan-2-one 4-phosphate => 6,7-Dimethyl-8-(D-ribityl)lumazine. 5-Amino-6-(1-D-ribitylamino)uracil + L-3,4-Dihydroxybutan-2-one 4-phosphate <=> 6,7-Dimethyl-8-(D-ribityl)lumazine + 2 H2O + Orthophosphate (R04457, EC 2.5.1.78). Catalysed by 6,7-dimethyl-8-ribityllumazine synthase: G5S34_10795, G5S34_19420.
7. 6,7-Dimethyl-8-(D-ribityl)lumazine => Riboflavin. 2 6,7-Dimethyl-8-(D-ribityl)lumazine <=> Riboflavin + 5-Amino-6-(1-D-ribitylamino)uracil (R00066, EC 2.5.1.9). Catalysed by riboflavin synthase: G5S34_19700.
8. Riboflavin => FMN. ATP + Riboflavin <=> ADP + FMN (R00549, EC 2.7.1.26). Catalysed by riboflavin kinase / FMN adenylyltransferase: G5S34_07335.
9. FMN => FAD. ATP + FMN <=> Diphosphate + FAD (R00161, EC 2.7.7.2). Catalysed by riboflavin kinase / FMN adenylyltransferase: G5S34_07335.

## Further reactions
- FMN => Riboflavin. FMN + H2O <=> Riboflavin + Orthophosphate (R00548, EC 3.1.3.102). Catalysed by FMN hydrolase / 5-amino-6-(5-phospho-D-ribitylamino)uracil phosphatase: G5S34_03275.
- FMN => Reduced FMN. Reduced FMN + NAD+ <=> FMN + NADH + H+ (R05705, EC 1.5.1.36). Catalysed by flavin reductase (NADH): hpaC (G5S34_06915), G5S34_08220.
- Reduced FMN => Dimethylbenzimidazole. Reduced FMN + Oxygen <=> Dimethylbenzimidazole + D-Erythrose 4-phosphate + H2O (R09083, EC 1.13.11.79). Catalysed by 5,6-dimethylbenzimidazole synthase: bluB (G5S34_14080).
- Dimethylallyl phosphate + Reduced FMN => Prenylated FMNH2. Dimethylallyl phosphate + Reduced FMN <=> Prenylated FMNH2 + Orthophosphate (R11225, EC 2.5.1.129). Catalysed by flavin prenyltransferase: G5S34_21575.
- FMN => Reduced FMN. Reduced FMN + NADP+ <=> FMN + NADPH + H+ (R05706, EC 1.5.1.38). Catalysed by FMN reductase: ssuE (G5S34_09145).
- Riboflavin => Reduced riboflavin. Reduced riboflavin + NAD+ <=> Riboflavin + NADH + H+ (R09750, EC 1.5.1.36). Catalysed by flavin reductase (NADH): hpaC, G5S34_08220.
- FAD => FADH2. FADH2 + NAD+ <=> FAD + NADH + H+ (R09748, EC 1.5.1.36). Catalysed by flavin reductase (NADH): hpaC, G5S34_08220.
- Dimethylallyl diphosphate => Dimethylallyl phosphate. Dimethylallyl diphosphate + H2O <=> Dimethylallyl phosphate + Orthophosphate (R12896, EC 3.6.1.-). Catalysed by ADP-ribose diphosphatase: G5S34_09830.

## Modules complete in this genome
- Riboflavin biosynthesis, plants and bacteria, GTP => riboflavin/FMN/FAD (M00125)
